Organism: Mycolicibacterium pulveris. Proteins placed by automatic annotation (unreviewed entries).

Sub-pathway: carbamoyl phosphate from L-arginine
Step 1 of 2: arginine deiminase (EC 3.5.3.6). Genes: arcA (MPUL_33080, A0A7I7UMC6)
  L-arginine + H2O = L-citrulline + NH4(+) [RHEA:19597]

Pathway: L-arginine degradation via ADI pathway (amino-acid degradation) in Mycolicibacterium pulveris.
